GMP biosynthesis in Tremella mesenterica

Class: Purine metabolism. Proteins placed by automatic annotation (unreviewed entries).

Sub-pathway: GMP from XMP (L-Gln route)
Step 1 of 1: GMP synthase (glutamine-hydrolyzing) (EC 6.3.5.2). Genes: M231_05565 (A0A4Q1BHZ4)
  XMP + L-glutamine + ATP + H2O = GMP + L-glutamate + AMP + diphosphate + 2 H(+) [RHEA:11680]
